EMBL GEMs Amycolatopsis xylanica CPCC 202699: Fructose and mannose metabolism
Organism: Amycolatopsis xylanica CPCC 202699
4 reactions and 6 genes.
The model file names no subsystems; reactions are grouped by the subsystem or pathway that their identifiers have in BiGG, VMH, KEGG or MetaCyc, so a group may be only a fragment of its pathway.

1. D Fructose 1 phosphate D glyceraldehyde 3 phosphate lyase, EC 4.1.2.13
   D-Fructose 1-phosphate ⇌ Dihydroxyacetone phosphate + D-Glyceraldehyde  (cytosol)
   Genes: WP_091287253.1 or WP_091298026.1

2. Mannose 1 phosphate guanylyltransferase, EC 2.7.7.13
   GTP + H+ + D-Mannose 1-phosphate → GDP-D-mannose + Diphosphate  (cytosol)
   Genes: WP_091287612.1 or WP_091294113.1

3. L-rhamnose transport via proton symport
   H+ [extracellular space] + L-Rhamnose [extracellular space] → H+ [cytosol] + L-Rhamnose [cytosol]

4. D sorbitol dehydrogenase  D fructose producing, EC 1.1.1.15
   NAD+ + D-Sorbitol → D-Fructose + H+ + NADH  (cytosol)
   Genes: WP_091287195.1 or WP_091291312.1

Genes: WP_091287253.1, WP_091298026.1, WP_091287612.1, WP_091294113.1, WP_091287195.1, WP_091291312.1